One subsystem of 67829.4 (emmamglass/ProbioticsAndWomensHealth), a genome-scale metabolic model of Citrobacter murliniae: 29 reactions and 49 genes.
The model file names no subsystems; reactions are grouped by the subsystem or pathway that their identifiers have in BiGG, VMH, KEGG or MetaCyc, so a group may be only a fragment of its pathway.
Identifiers like serm:CLM71_21520 are KEGG genes, often of other species, which seem to stand in for this genome's matching genes.

1. ATP:D-ribulose 5-phosphotransferase, EC 2.7.1.16
   alpha-D-Ribulose + ATP <=> D-Ribulose5-phosphate + ADP + H+  (cytosol)
   Genes: serm:CLM71_21520 or cpot:FOB25_07335 or bbar:RHAL1_01236

2. D-Mannonate:NAD+ 5-oxidoreductase, EC 1.1.1.57
   D-Mannonate + NAD <=> D-Fructuronate + NADH + H+  (cytosol)
   Genes: eal:EAKF1_ch4496 or kox:KOX_25840 or cfq:C2U38_02865

3. D-glucuronate aldose-ketose-isomerase, EC 5.3.1.12
   beta-D-Glucuronic acid <=> D-Fructuronate  (cytosol)
   Genes: cwe:CO701_00990

4. GALU, EC 2.7.7.9
   UTP + Glucose-1-phosphate <=> PPi + UDP-glucose  (cytosol)
   Genes: cbra:A6J81_00860 or cif:AL515_13305

5. L-Arabinose aldose-ketose-isomerase, EC 5.3.1.4
   alpha-L-Arabinose <=> L-Ribulose  (cytosol)
   Genes: cyo:CD187_20230 or cwe:CO701_21175

6. ATP:L-ribulose 5-phosphotransferase, EC 2.7.1.16
   ATP + L-Ribulose <=> L-ribulose-5-phosphate + ADP + H+  (cytosol)
   Genes: cpot:FOB25_07335

7. L-ribulose-5-phosphate 4-epimerase, EC 5.1.3.4
   L-ribulose-5-phosphate <=> D-Xylulose5-phosphate  (cytosol)
   Genes: cpar:CUC49_00305 or cama:F384_21765 or seh:SeHA_C4806 or ect:ECIAI39_4095

8. Xylulokinase, EC 2.7.1.17
   D-Lyxulose + ATP <=> ADP + H+ + D-Xylulose5-phosphate  (cytosol)
   Genes: cfq:C2U38_00045 or pmad:BAY61_05295

9. Ribulose Phosphate 3 Epimerase, EC 5.-.-.-, 5.1.3.1, 5.1.3.22
   L-ribulose-5-phosphate <=> L-Xylulose 5-phosphate  (cytosol)
   Genes: caf:AL524_04570 or cyo:CD187_21545

10. ATP:L-xylulose 5-phosphotransferase, EC 2.7.1.53
   L-Lyxulose + ATP <=> L-Xylulose 5-phosphate + ADP + H+  (cytosol)
   Genes: cfar:CI104_23915

11. D-Altronate:NAD+ 3-oxidoreductase, EC 1.1.1.58
   D-Altronate + NAD <=> D-Tagaturonate + NADH + H+  (cytosol)
   Genes: cwe:CO701_10565 or sbu:SpiBuddy_3010 or cie:AN232_00460

12. D-Galacturonate aldose-ketose-isomerase, EC 5.3.1.12
   galacturonate <=> D-Tagaturonate  (cytosol)
   Genes: cwe:CO701_00990

13. Atp:L-Xylulose 1-Phosphotransferase, EC 2.7.1.5
   L-Lyxulose + ATP <=> L-Xylulose 1-phosphate + ADP + H+  (cytosol)
   Genes: cfq:C2U38_25010

14. L-Xylulose 1-Phosphate Glycolaldehyde-Lyase (Glycerone-Phosphate-Forming), EC 4.1.2.19
   L-Xylulose 1-phosphate <=> Glycerone-phosphate + Glycolaldehyde  (cytosol)
   Genes: cbra:A6J81_16245

15. 2-Dehydro-3-Deoxy-D-Pentonate Glycolaldehyde-Lyase (Pyruvate-Forming), EC 4.1.2.28
   2-Dehydro-3-deoxy-D-xylonate <=> Pyruvate + Glycolaldehyde  (cytosol)
   Genes: caf:AL524_01290 or cfar:CI104_09810 or cyo:CD187_23175

16. D-Xylonate hydro-lyase, EC 4.2.1.82
   D-Xylonate => H2O + 2-Dehydro-3-deoxy-D-xylonate  (cytosol)
   Genes: cfar:CI104_09805

17. ATP:3-dehydro-L-gulonate 6-phosphotransferase, EC 2.7.1.53
   3-Dehydro-L-gulonate + ATP <=> ADP + H+ + 3-keto-L-gulonate-6-phosphate  (cytosol)
   Genes: cfar:CI104_23915

18. 3-dehydro-L-gulonate-6-phosphate carboxy-lyase, EC 4.1.1.85
   3-keto-L-gulonate-6-phosphate + H+ => L-Xylulose 5-phosphate + CO2  (cytosol)
   Genes: klw:DA718_26285

19. D-xylose aldose-ketose-isomerase, EC 5.3.1.5
   alpha-D-Xylose <=> D-Lyxulose  (cytosol)
   Genes: cohn:KCTCHS21_33930 or cfd:CFNIH1_05450

20. 2,3-cis-polyol(DPN) dehydrogenase (C3-5), EC 1.1.1.9
   Xylitol + NAD <=> NADH + H+ + D-Lyxulose  (cytosol)
   Genes: src:M271_39150 or lpil:LIP_2200

21. D-Lyxose aldose-ketose-isomerase, EC 5.3.1.15
   D-Lyxulose <=> alpha-D-Lyxose  (cytosol)
   Genes: cwe:CO701_22530 or cyo:CD187_22135

22. D-arabinitol:NAD 4-oxidoreductase, EC 1.1.1.11
   D-Lyxitol + NAD <=> NADH + H+ + D-Lyxulose  (cytosol)
   Genes: psts:E05_23030

23. 5-Dehydro-4-deoxy-D-glucuronate ketol-isomerase, EC 5.3.1.17
   5-Dehydro-4-deoxy-D-glucuronate <=> 2,5-Diketo-3-deoxy-D-gluconate  (cytosol)
   Genes: cwe:CO701_03080

24. 2-Dehydro-3-deoxy-D-gluconate:NAD+ 5-oxidoreductase, EC 1.1.1.125, 1.1.1.127
   NAD + 2-keto-3-deoxygluconate <=> 2,5-Diketo-3-deoxy-D-gluconate + NADH + H+  (cytosol)
   Genes: cwe:CO701_03085 or cfq:C2U38_20075 or oih:OB2814

25. D-mannonate hydro-lyase, EC 4.2.1.8
   D-Mannonate => H2O + 2-keto-3-deoxygluconate  (cytosol)
   Genes: sgl:SG1838 or cwe:CO701_07010 or cif:AL515_04380 or csz:CSSP291_08550 or cfd:CFNIH1_17595

26. D-xylose:NADP+ 1-oxidoreductase, EC 1.1.1.179
   beta-D-Xylose + NADP <=> D-Xylonolactone + NADPH + H+  (cytosol)
   Genes: atm:ANT_01810

27. D-xylose:NAD+ 1-oxidoreductase, EC 1.1.1.121
   NAD + beta-D-Xylose <=> NADH + H+ + D-Xylonolactone  (cytosol)
   Genes: atm:ANT_01810

28. 2,5-dioxopentanoate:NADP+ 5-oxidoreductase, EC 1.2.1.26, 1.2.1.3
   2,5-Dioxopentanoate + H2O + NADP <=> NADPH + 2-Oxoglutarate + 2 H+  (cytosol)
   Genes: sld:T261_0279

29. D-Altronate Hydro-Lyase (2-Dehydro-3-Deoxy-D-Gluconate-Forming), EC 4.2.1.7
   D-Altronate => H2O + 2-keto-3-deoxygluconate  (cytosol)
   Genes: cwe:CO701_00995

Genes: serm:CLM71_21520, cpot:FOB25_07335, bbar:RHAL1_01236, eal:EAKF1_ch4496, kox:KOX_25840, cfq:C2U38_02865, caf:AL524_01290, cfar:CI104_09810, cyo:CD187_23175, cfq:C2U38_00045, pmad:BAY61_05295, cbra:A6J81_00860, cif:AL515_13305, klw:DA718_26285, cyo:CD187_20230, cwe:CO701_21175, cpar:CUC49_00305, cama:F384_21765, seh:SeHA_C4806, ect:ECIAI39_4095, cwe:CO701_10565, sbu:SpiBuddy_3010, cie:AN232_00460, cfq:C2U38_25010, caf:AL524_04570, cyo:CD187_21545, cwe:CO701_00990, cwe:CO701_03085, cfq:C2U38_20075, oih:OB2814, cfar:CI104_09805, cfar:CI104_23915, cohn:KCTCHS21_33930, cfd:CFNIH1_05450, src:M271_39150, lpil:LIP_2200, cwe:CO701_22530, cyo:CD187_22135, cwe:CO701_03080, sgl:SG1838, cwe:CO701_07010, cif:AL515_04380, csz:CSSP291_08550, cfd:CFNIH1_17595, atm:ANT_01810, cbra:A6J81_16245, psts:E05_23030, sld:T261_0279, cwe:CO701_00995

Subsystem: Pentose and glucuronate interconversions